Riboflavin biosynthesis in Oceanidesulfovibrio indonesiensis

Class: Cofactor biosynthesis. Proteins placed by automatic annotation (unreviewed entries).

Sub-pathway: 2-hydroxy-3-oxobutyl phosphate from D-ribulose 5-phosphate
Step 1 of 1: 3,4-dihydroxy-2-butanone-4-phosphate synthase (EC 4.1.99.12). Genes: ribB (DPQ33_12550, A0A7M3MD41)
  D-ribulose 5-phosphate = (2S)-2-hydroxy-3-oxobutyl phosphate + formate + H(+) [RHEA:18457]
Step 1 of 1: 3,4-dihydroxy-2-butanone-4-phosphate synthase (EC 4.1.99.12); GTP cyclohydrolase II (EC 3.5.4.25). Genes: ribBA (DPQ33_15470, A0A7M3MB84)
  D-ribulose 5-phosphate = (2S)-2-hydroxy-3-oxobutyl phosphate + formate + H(+) [RHEA:18457]
  GTP + 4 H2O = 2,5-diamino-6-hydroxy-4-(5-phosphoribosylamino)-pyrimidine + formate + 2 phosphate + 3 H(+) [RHEA:23704]

Sub-pathway: 5-amino-6-(D-ribitylamino)uracil from GTP
Step 2 of 4: diaminohydroxyphosphoribosylaminopyrimidine deaminase (EC 3.5.4.26); 5-amino-6-(5-phosphoribosylamino)uracil reductase (EC 1.1.1.193). Genes: ribD (DPQ33_15460, A0A7M3MC39)
  2,5-diamino-6-hydroxy-4-(5-phosphoribosylamino)-pyrimidine + H2O + H(+) = 5-amino-6-(5-phospho-D-ribosylamino)uracil + NH4(+) [RHEA:21868]
  5-amino-6-(5-phospho-D-ribitylamino)uracil + NADP(+) = 5-amino-6-(5-phospho-D-ribosylamino)uracil + NADPH + H(+) [RHEA:17845]

Sub-pathway: riboflavin from 2-hydroxy-3-oxobutyl phosphate and 5-amino-6-(D-ribitylamino)uracil
Step 1 of 2: 6,7-dimethyl-8-ribityllumazine synthase (EC 2.5.1.78). Genes: ribH (DPQ33_15475, A0A7M3MB80)
  (2S)-2-hydroxy-3-oxobutyl phosphate + 5-amino-6-(D-ribitylamino)uracil = 6,7-dimethyl-8-(1-D-ribityl)lumazine + phosphate + 2 H2O + H(+) [RHEA:26152]
